# Coenzyme metabolism > thiamine pyrophosphate biosynthesis > hydroxymethylpyrimidine diphosphate biosynthesis

Organism: Lonicera japonica
Source: MapMan bin assignment (PLAZA 5.0)

Coenzyme metabolism > thiamine pyrophosphate biosynthesis > hydroxymethylpyrimidine diphosphate biosynthesis > hydroxymethylpyrimidine phosphate synthase (ThiC) (1):
Lj1A141T56

Coenzyme metabolism > thiamine pyrophosphate biosynthesis > hydroxymethylpyrimidine diphosphate biosynthesis > bifunctional hydroxymethylpyrimidine kinase and thiamine-phosphate diphosphorylase (Th1) (1):
Lj5A254G85

Coenzyme metabolism > thiamine pyrophosphate biosynthesis > hydroxymethylpyrimidine diphosphate biosynthesis > thiamine monophosphate phosphatase (Th2) (3):
Lj1A74G101, Lj8A197T38, Lj2A46T69

Identifier: 7.2.1
Parent bin: Coenzyme metabolism > thiamine pyrophosphate biosynthesis
Child terms with annotated genes: Coenzyme metabolism > thiamine pyrophosphate biosynthesis > hydroxymethylpyrimidine diphosphate biosynthesis > hydroxymethylpyrimidine phosphate synthase (ThiC) (1); Coenzyme metabolism > thiamine pyrophosphate biosynthesis > hydroxymethylpyrimidine diphosphate biosynthesis > bifunctional hydroxymethylpyrimidine kinase and thiamine-phosphate diphosphorylase (Th1) (1); Coenzyme metabolism > thiamine pyrophosphate biosynthesis > hydroxymethylpyrimidine diphosphate biosynthesis > thiamine monophosphate phosphatase (Th2) (3)
